XMP biosynthesis via salvage pathway in Halomonas chromatireducens

Class: Purine metabolism. Proteins placed by automatic annotation (unreviewed entries).

Sub-pathway: XMP from xanthine
Step 1 of 1: xanthine phosphoribosyltransferase (EC 2.4.2.22); hypoxanthine phosphoribosyltransferase (EC 2.4.2.8). Genes: gpt (LOKO_02054, A0A0X8HEG6)
  XMP + diphosphate = xanthine + 5-phospho-alpha-D-ribose 1-diphosphate [RHEA:10800]
  IMP + diphosphate = hypoxanthine + 5-phospho-alpha-D-ribose 1-diphosphate [RHEA:17973]
  GMP + diphosphate = guanine + 5-phospho-alpha-D-ribose 1-diphosphate [RHEA:25424]
